A KEGG organism pathway
Organism: Subtercola sp. PAMC28395 (Prokaryotes > Bacteria > Actinomycetota > Subtercola)
Genes are placed on KEGG's reference pathway by orthology. The organism may not use every step.

Reactions
7-Methyl-3-oxo-6-octenoyl-CoA => 5-Methylhex-4-enoyl-CoA. 7-Methyl-3-oxo-6-octenoyl-CoA + CoA <=> 5-Methylhex-4-enoyl-CoA + Acetyl-CoA (R08091, EC 2.3.1.16). Catalysed by acetyl-CoA acyltransferase: KPL76_03625, KPL76_11840.
5-Methyl-3-oxo-4-hexenoyl-CoA => 3-Methylcrotonyl-CoA. 5-Methyl-3-oxo-4-hexenoyl-CoA + CoA <=> 3-Methylcrotonyl-CoA + Acetyl-CoA (R08095, EC 2.3.1.16). Catalysed by acetyl-CoA acyltransferase: KPL76_03625, KPL76_11840.

The pathway described above: Pinene, camphor and geraniol degradation - Subtercola sp. PAMC28395
KEGG pathway subt00907
Class: Metabolism > Metabolism of terpenoids and polyketides
